Organism: Fukomys damarensis. Proteins placed by automatic annotation (unreviewed entries).

Sub-pathway: dopamine from L-tyrosine
Step 1 of 2: tyrosine 3-monooxygenase (EC 1.14.16.2). Genes: H920_10135 (A0A091D843)
  (6R)-L-erythro-5,6,7,8-tetrahydrobiopterin + L-tyrosine + O2 = (4aS,6R)-4a-hydroxy-L-erythro-5,6,7,8-tetrahydrobiopterin + L-dopa [RHEA:18201]

Pathway: dopamine biosynthesis (catecholamine biosynthesis) in Fukomys damarensis.
